Organism: Rhodobacter ferrooxidans. Proteins placed by automatic annotation (unreviewed entries).

Member: molybdopterin synthase (EC 2.8.1.12). Genes: Rsw2DRAFT_2411 (C8S2Y3)
  2 [molybdopterin-synthase sulfur-carrier protein]-C-terminal-Gly-aminoethanethioate + cyclic pyranopterin phosphate + H2O = molybdopterin + 2 [molybdopterin-synthase sulfur-carrier protein]-C-terminal Gly-Gly + 2 H(+) [RHEA:26333]
Member: molybdopterin molybdotransferase (EC 2.10.1.1). Genes: Rsw2DRAFT_2297 (C8S2L9)
  adenylyl-molybdopterin + molybdate = Mo-molybdopterin + AMP + H(+) [RHEA:35047]
Member: GTP 3',8-cyclase (EC 4.1.99.22). Genes: moaA (Rsw2DRAFT_0741, C8RY63)
  GTP + AH2 + S-adenosyl-L-methionine = (8S)-3',8-cyclo-7,8-dihydroguanosine 5'-triphosphate + 5'-deoxyadenosine + L-methionine + A + H(+) [RHEA:49576]
Member: cyclic pyranopterin monophosphate synthase (EC 4.6.1.17). Genes: moaC (Rsw2DRAFT_2296, C8S2L8)
  (8S)-3',8-cyclo-7,8-dihydroguanosine 5'-triphosphate = cyclic pyranopterin phosphate + diphosphate [RHEA:49580]

Pathway: molybdopterin biosynthesis (cofactor biosynthesis) in Rhodobacter ferrooxidans.
